Cell Envelope Biosynthesis in Xenorhabdus innexi HGB1681 deposited as PTA 6826 in the American Type Culture Collection
Subsystem of EMBL GEMs Xenorhabdus innexi HGB1681 deposited as PTA 6826 in the American Type Culture Collection, a genome-scale metabolic model of Xenorhabdus innexi HGB1681 deposited as PTA 6826 in the American Type Culture Collection. It holds 122 reactions and 45 genes.
The model file names no subsystems; reactions are grouped by the subsystem or pathway that their identifiers have in BiGG, VMH, KEGG or MetaCyc, so a group may be only a fragment of its pathway.

1. 3-oxoacyl-[acyl-carrier-protein] reductase (n-C4:0) (3OAR40), EC 1.1.1.100
   Acetoacetyl-ACP + H+ + NADPH <-> (3R)-3-Hydroxyacyl-[acyl-carrier protein] + NADP+  (cytosol)
   Genes: WP_086953104.1 or WP_086953529.1 or WP_086954393.1 or WP_086955346.1

2. 3-hydroxyacyl-[acyl-carrier-protein] dehydratase (n-C4:0) (3HAD40), EC 4.2.1.58
   (3R)-3-Hydroxyacyl-[acyl-carrier protein] -> But-2-enoyl-[acyl-carrier protein] + H2O  (cytosol)
   Genes: WP_086955314.1 or WP_086956222.1

3. Enoyl-[acyl-carrier-protein] reductase (NADH) (n-C4:0) (EAR40x), EC 2.3.1.-
   But-2-enoyl-[acyl-carrier protein] + H+ + NADH -> Butyryl-ACP (n-C4:0ACP) + NAD+  (cytosol)
   Genes: WP_086953350.1

4. 3-oxoacyl-[acyl-carrier-protein] synthase (n-C6:0) (3OAS60), EC 2.3.1.86
   Butyryl-ACP (n-C4:0ACP) + H+ + Malonyl-[acyl-carrier protein] -> 3-Oxohexanoyl-[acyl-carrier protein] + Acyl carrier protein + CO2  (cytosol)
   Genes: WP_086953528.1 or WP_086955725.1 or WP_086956140.1

5. 3-oxoacyl-[acyl-carrier-protein] reductase (n-C6:0) (3OAR60), EC 2.3.1.86
   3-Oxohexanoyl-[acyl-carrier protein] + H+ + NADPH <-> (R)-3-Hydroxyhexanoyl-[acyl-carrier protein] + NADP+  (cytosol)
   Genes: WP_086953104.1 or WP_086953529.1 or WP_086954393.1 or WP_086955346.1

6. 3-hydroxyacyl-[acyl-carrier-protein] dehydratase (n-C6:0) (3HAD60), EC 4.2.1.59
   (R)-3-Hydroxyhexanoyl-[acyl-carrier protein] -> H2O + Trans-Hex-2-enoyl-[acyl-carrier protein]  (cytosol)
   Genes: WP_086955314.1 or WP_086956222.1

7. Enoyl-[acyl-carrier-protein] reductase (NADH) (n-C6:0) (EAR60x), EC 2.3.1.-
   H+ + NADH + Trans-Hex-2-enoyl-[acyl-carrier protein] -> Hexanoyl-ACP (n-C6:0ACP) + NAD+  (cytosol)
   Genes: WP_086953350.1

8. 3-oxoacyl-[acyl-carrier-protein] synthase (n-C8:0) (3OAS80), EC 2.3.1.86
   H+ + Hexanoyl-ACP (n-C6:0ACP) + Malonyl-[acyl-carrier protein] -> 3-Oxooctanoyl-[acyl-carrier protein] + Acyl carrier protein + CO2  (cytosol)
   Genes: WP_086953528.1 or WP_086955725.1 or WP_086956140.1

9. 3-oxoacyl-[acyl-carrier-protein] reductase (n-C8:0) (3OAR80), EC 2.3.1.86
   3-Oxooctanoyl-[acyl-carrier protein] + H+ + NADPH <-> (R)-3-Hydroxyoctanoyl-[acyl-carrier protein] + NADP+  (cytosol)
   Genes: WP_086953104.1 or WP_086953529.1 or WP_086954393.1 or WP_086955346.1

10. 3-hydroxyacyl-[acyl-carrier-protein] dehydratase (n-C8:0) (3HAD80), EC 4.2.1.59
   (R)-3-Hydroxyoctanoyl-[acyl-carrier protein] -> H2O + Trans-Oct-2-enoyl-[acyl-carrier protein]  (cytosol)
   Genes: WP_086955314.1 or WP_086956222.1

11. Enoyl-[acyl-carrier-protein] reductase (NADH) (n-C8:0) (EAR80x), EC 2.3.1.-
   H+ + NADH + Trans-Oct-2-enoyl-[acyl-carrier protein] -> NAD+ + Octanoyl-ACP (n-C8:0ACP)  (cytosol)
   Genes: WP_086953350.1

12. 3-oxoacyl-[acyl-carrier-protein] synthase (n-C10:0) (3OAS100), EC 2.3.1.86
   H+ + Malonyl-[acyl-carrier protein] + Octanoyl-ACP (n-C8:0ACP) -> 3-Oxodecanoyl-[acyl-carrier protein] + Acyl carrier protein + CO2  (cytosol)
   Genes: WP_086953528.1 or WP_086955725.1 or WP_086956140.1

13. 3-oxoacyl-[acyl-carrier-protein] reductase (n-C10:0) (3OAR100), EC 2.3.1.86
   3-Oxodecanoyl-[acyl-carrier protein] + H+ + NADPH <-> (R)-3-Hydroxydecanoyl-[acyl-carrier protein] + NADP+  (cytosol)
   Genes: WP_086953104.1 or WP_086953529.1 or WP_086954393.1 or WP_086955346.1

14. 3-hydroxyacyl-[acyl-carrier-protein] dehydratase (n-C10:0) (3HAD100), EC 4.2.1.59
   (R)-3-Hydroxydecanoyl-[acyl-carrier protein] -> H2O + Trans-Dec-2-enoyl-[acyl-carrier protein]  (cytosol)
   Genes: WP_086955314.1 or WP_086956222.1

15. Enoyl-[acyl-carrier-protein] reductase (NADH) (n-C10:0) (EAR100x), EC 2.3.1.-
   H+ + NADH + Trans-Dec-2-enoyl-[acyl-carrier protein] -> Decanoyl-ACP (n-C10:0ACP) + NAD+  (cytosol)
   Genes: WP_086953350.1

16. 3-oxoacyl-[acyl-carrier-protein] synthase (n-C12:0) (3OAS120), EC 2.3.1.86
   Decanoyl-ACP (n-C10:0ACP) + H+ + Malonyl-[acyl-carrier protein] -> 3-Oxododecanoyl-[acyl-carrier protein] + Acyl carrier protein + CO2  (cytosol)
   Genes: WP_086953528.1 or WP_086955725.1 or WP_086956140.1

17. 3-oxoacyl-[acyl-carrier-protein] reductase (n-C12:0) (3OAR120), EC 2.3.1.86
   3-Oxododecanoyl-[acyl-carrier protein] + H+ + NADPH <-> (R)-3-Hydroxydodecanoyl-[acyl-carrier protein] + NADP+  (cytosol)
   Genes: WP_086953104.1 or WP_086953529.1 or WP_086954393.1 or WP_086955346.1

18. 3-hydroxyacyl-[acyl-carrier-protein] dehydratase (n-C12:0) (3HAD120), EC 4.2.1.59
   (R)-3-Hydroxydodecanoyl-[acyl-carrier protein] -> H2O + Trans-Dodec-2-enoyl-[acyl-carrier protein]  (cytosol)
   Genes: WP_086955314.1 or WP_086956222.1

19. Enoyl-[acyl-carrier-protein] reductase (NADH) (n-C12:0) (EAR120x), EC 2.3.1.-
   H+ + NADH + Trans-Dodec-2-enoyl-[acyl-carrier protein] -> Dodecanoyl-ACP (n-C12:0ACP) + NAD+  (cytosol)
   Genes: WP_086953350.1

20. 3-oxoacyl-[acyl-carrier-protein] synthase (n-C14:0) (3OAS140), EC 2.3.1.86
   Dodecanoyl-ACP (n-C12:0ACP) + H+ + Malonyl-[acyl-carrier protein] -> 3-Oxotetradecanoyl-[acyl-carrier protein] + Acyl carrier protein + CO2  (cytosol)
   Genes: WP_086953528.1 or WP_086955725.1 or WP_086956140.1

21. 3-oxoacyl-[acyl-carrier-protein] reductase (n-C14:0) (3OAR140), EC 2.3.1.86
   3-Oxotetradecanoyl-[acyl-carrier protein] + H+ + NADPH <-> (R)-3-Hydroxytetradecanoyl-[acyl-carrier protein] + NADP+  (cytosol)
   Genes: WP_086953104.1 or WP_086953529.1 or WP_086954393.1 or WP_086955346.1

22. 3-hydroxyacyl-[acyl-carrier-protein] dehydratase (n-C14:0) (3HAD140), EC 4.2.1.59
   (R)-3-Hydroxytetradecanoyl-[acyl-carrier protein] -> H2O + Trans-Tetradec-2-enoyl-[acyl-carrier protein]  (cytosol)
   Genes: WP_086955314.1 or WP_086956222.1

23. Enoyl-[acyl-carrier-protein] reductase (NADH) (n-C14:0) (EAR140x), EC 2.3.1.-
   H+ + NADH + Trans-Tetradec-2-enoyl-[acyl-carrier protein] -> Myristoyl-ACP (n-C14:0ACP) + NAD+  (cytosol)
   Genes: WP_086953350.1

24. 3-oxoacyl-[acyl-carrier-protein] synthase (n-C16:0) (3OAS160), EC 2.3.1.86
   H+ + Malonyl-[acyl-carrier protein] + Myristoyl-ACP (n-C14:0ACP) -> 3-Oxohexadecanoyl-[acyl-carrier protein] + Acyl carrier protein + CO2  (cytosol)
   Genes: WP_086953528.1 or WP_086955725.1 or WP_086956140.1

25. 3-oxoacyl-[acyl-carrier-protein] reductase (n-C16:0) (3OAR160), EC 2.3.1.86
   3-Oxohexadecanoyl-[acyl-carrier protein] + H+ + NADPH <-> R-3-hydroxypalmitoyl-[acyl-carrier protein] + NADP+  (cytosol)
   Genes: WP_086953104.1 or WP_086953529.1 or WP_086954393.1 or WP_086955346.1

26. 3-hydroxyacyl-[acyl-carrier-protein] dehydratase (n-C16:0) (3HAD160), EC 4.2.1.59
   R-3-hydroxypalmitoyl-[acyl-carrier protein] -> H2O + Trans-Hexadec-2-enoyl-[acyl-carrier protein]  (cytosol)
   Genes: WP_086955314.1 or WP_086956222.1

27. Enoyl-[acyl-carrier-protein] reductase (NADH) (n-C16:0) (EAR160x), EC 1.3.1.9
   H+ + NADH + Trans-Hexadec-2-enoyl-[acyl-carrier protein] -> NAD+ + Palmitoyl-ACP (n-C16:0ACP)  (cytosol)
   Genes: WP_086953350.1

28. 3-oxoacyl-[acyl-carrier-protein] synthase (n-C18:0) (3OAS180), EC 2.3.1.41
   H+ + Malonyl-[acyl-carrier protein] + Palmitoyl-ACP (n-C16:0ACP) -> 3-Oxooctadecanoyl-[acyl-carrier protein] + Acyl carrier protein + CO2  (cytosol)
   Genes: WP_086953528.1 or WP_086955725.1 or WP_086956140.1

29. 3-oxoacyl-[acyl-carrier-protein] reductase (n-C18:0) (3OAR180), EC 1.1.1.100
   3-Oxooctadecanoyl-[acyl-carrier protein] + H+ + NADPH <-> (R)-3-Hydroxyoctadecanoyl-[acyl-carrier protein] + NADP+  (cytosol)
   Genes: WP_086953104.1 or WP_086953529.1 or WP_086954393.1 or WP_086955346.1

30. 3-hydroxyacyl-[acyl-carrier-protein] dehydratase (n-C18:0) (3HAD180), EC 4.2.1.61
   (R)-3-Hydroxyoctadecanoyl-[acyl-carrier protein] -> H2O + Trans-octadec-2-enoyl-[acyl-carrier protein]  (cytosol)
   Genes: WP_086955314.1 or WP_086956222.1

31. Enoyl-[acyl-carrier-protein] reductase (NADH) (n-C18:0) (EAR180x), EC 1.3.1.9
   H+ + NADH + Trans-octadec-2-enoyl-[acyl-carrier protein] -> NAD+ + Octadecanoyl-ACP (n-C18:0ACP)  (cytosol)
   Genes: WP_086953350.1

32. Enoyl-[acyl-carrier-protein] reductase (NADPH) (n-C18:0) (EAR180y), EC 1.3.1.10
   H+ + NADPH + Trans-octadec-2-enoyl-[acyl-carrier protein] -> NADP+ + Octadecanoyl-ACP (n-C18:0ACP)  (cytosol)
   Genes: WP_086953350.1

33. Acyl-[acyl-carrier-protein] synthetase (n-C14:0) (AACPS1), EC 6.2.1.20
   Acyl carrier protein + ATP + Tetradecanoate (n-C14:0) -> AMP + Myristoyl-ACP (n-C14:0ACP) + Diphosphate  (cytosol)
   Genes: WP_086956472.1 or (WP_012989255.1 and WP_086956472.1)

34. Fatty-acyl-ACP hydrolase (FA140ACPHi), EC 3.1.2.14
   H2O + Myristoyl-ACP (n-C14:0ACP) -> Acyl carrier protein + H+ + Tetradecanoate (n-C14:0)  (cytosol)
   Genes: WP_086954188.1

35. Acyl-[acyl-carrier-protein] synthetase  (n-C14:1) (AACPS2), EC 6.2.1.20
   Acyl carrier protein + ATP + Tetradecenoate (n-C14:1) -> AMP + Diphosphate + Cis-tetradec-7-enoyl-[acyl-carrier protein] (n-C14:1)  (cytosol)
   Genes: WP_086956472.1 or (WP_012989255.1 and WP_086956472.1)

36. 3-oxoacyl-[acyl-carrier-protein] synthase (n-C16:1) (3OAS161), EC 2.3.1.41
   H+ + Malonyl-[acyl-carrier protein] + Cis-tetradec-7-enoyl-[acyl-carrier protein] (n-C14:1) -> 3-oxo-cis-palm-9-eoyl-[acyl-carrier protein] + Acyl carrier protein + CO2  (cytosol)
   Genes: WP_086955725.1 or WP_086956140.1

37. 3-oxoacyl-[acyl-carrier-protein] reductase (n-C16:1) (3OAR161), EC 1.1.1.100
   3-oxo-cis-palm-9-eoyl-[acyl-carrier protein] + H+ + NADPH -> (R)-3-hydroxy-cis-palm-9-eoyl-[acyl-carrier protein] + NADP+  (cytosol)
   Genes: WP_086953104.1 or WP_086953529.1 or WP_086954393.1 or WP_086955346.1

38. 3-hydroxyacyl-[acyl-carrier-protein] dehydratase (n-C16:1) (3HAD161), EC 4.2.1.61
   (R)-3-hydroxy-cis-palm-9-eoyl-[acyl-carrier protein] -> H2O + Trans-3-cis-9-palmitoleoyl-[acyl-carrier protein]  (cytosol)
   Genes: WP_086955314.1 or WP_086956222.1

39. Enoyl-[acyl-carrier-protein] reductase (NADH) (n-C16:1) (EAR161x), EC 1.3.1.9
   H+ + NADH + Trans-3-cis-9-palmitoleoyl-[acyl-carrier protein] -> Cis-hexadec-9-enoyl-[acyl-carrier protein] (n-C16:1) + NAD+  (cytosol)
   Genes: WP_086953350.1

40. 3-oxoacyl-[acyl-carrier-protein] synthase (n-C18:1) (3OAS181), EC 2.3.1.179
   H+ + Cis-hexadec-9-enoyl-[acyl-carrier protein] (n-C16:1) + Malonyl-[acyl-carrier protein] -> 3-oxo-cis-vacc-11-enoyl-[acyl-carrier protein] + Acyl carrier protein + CO2  (cytosol)
   Genes: WP_086953528.1 or WP_086955725.1

41. 3-oxoacyl-[acyl-carrier-protein] reductase (n-C18:1) (3OAR181), EC 1.1.1.100
   3-oxo-cis-vacc-11-enoyl-[acyl-carrier protein] + H+ + NADPH -> (R)-3-hydroxy-cis-vacc-11-enoyl-[acyl-carrier protein] + NADP+  (cytosol)
   Genes: WP_086953104.1 or WP_086953529.1 or WP_086954393.1 or WP_086955346.1

42. 3-hydroxyacyl-[acyl-carrier-protein] dehydratase (n-C18:1) (3HAD181), EC 4.2.1.61
   (R)-3-hydroxy-cis-vacc-11-enoyl-[acyl-carrier protein] -> H2O + Trans-3-cis-11-vacceoyl-[acyl-carrier protein]  (cytosol)
   Genes: WP_086955314.1 or WP_086956222.1

43. Enoyl-[acyl-carrier-protein] reductase (NADH) (n-C18:1) (EAR181x), EC 1.3.1.9
   H+ + NADH + Trans-3-cis-11-vacceoyl-[acyl-carrier protein] -> NAD+ + Cis-octadec-11-enoyl-[acyl-carrier protein] (n-C18:1)  (cytosol)
   Genes: WP_086953350.1

44. Enoyl-[acyl-carrier-protein] reductase (NADPH) (n-C18:1) (EAR181y), EC 1.3.1.10
   H+ + NADPH + Trans-3-cis-11-vacceoyl-[acyl-carrier protein] -> NADP+ + Cis-octadec-11-enoyl-[acyl-carrier protein] (n-C18:1)  (cytosol)
   Genes: WP_086953350.1

45. Acyl-[acyl-carrier-protein] synthetase  (n-C16:0) (AACPS3), EC 6.2.1.20
   Acyl carrier protein + ATP + Hexadecanoate (n-C16:0) -> AMP + Palmitoyl-ACP (n-C16:0ACP) + Diphosphate  (cytosol)
   Genes: WP_086956472.1 or (WP_012989255.1 and WP_086956472.1)

46. Fatty-acyl-ACP hydrolase (FA160ACPHi), EC 3.1.2.14
   H2O + Palmitoyl-ACP (n-C16:0ACP) -> Acyl carrier protein + H+ + Hexadecanoate (n-C16:0)  (cytosol)
   Genes: WP_086954188.1

47. Acyl-[acyl-carrier-protein] synthetase  (n-C16:1) (AACPS4)
   Acyl carrier protein + ATP + Hexadecenoate (n-C16:1) -> AMP + Cis-hexadec-9-enoyl-[acyl-carrier protein] (n-C16:1) + Diphosphate  (cytosol)
   Genes: WP_086956472.1 or (WP_012989255.1 and WP_086956472.1)

48. Fatty-acyl-ACP hydrolase (FA161ACPHi), EC 3.1.2.14
   H2O + Cis-hexadec-9-enoyl-[acyl-carrier protein] (n-C16:1) -> Acyl carrier protein + H+ + Hexadecenoate (n-C16:1)  (cytosol)
   Genes: WP_086954188.1

49. Acyl-[acyl-carrier-protein] synthetase  (n-C18:1) (AACPS5)
   Acyl carrier protein + ATP + Octadecenoate (n-C18:1) -> AMP + Cis-octadec-11-enoyl-[acyl-carrier protein] (n-C18:1) + Diphosphate  (cytosol)
   Genes: WP_086956472.1 or (WP_012989255.1 and WP_086956472.1)

50. Acyl-[acyl-carrier-protein] synthetase  (n-C18:0) (AACPS6), EC 6.2.1.20
   Acyl carrier protein + ATP + Octadecanoate (n-C18:0) -> AMP + Octadecanoyl-ACP (n-C18:0ACP) + Diphosphate  (cytosol)
   Genes: WP_012989255.1 and WP_086956472.1

51. Acyl-[acyl-carrier-protein] synthetase  (n-C12:0) (AACPS7), EC 6.2.1.
   Acyl carrier protein + ATP + Dodecanoate (n-C12:0) -> AMP + Dodecanoyl-ACP (n-C12:0ACP) + Diphosphate  (cytosol)
   Genes: WP_012989255.1 and WP_086956472.1

52. Fatty-acyl-ACP hydrolase (FA120ACPHi), EC 3.1.2.21
   Dodecanoyl-ACP (n-C12:0ACP) + H2O -> Acyl carrier protein + Dodecanoate (n-C12:0) + H+  (cytosol)
   Genes: WP_086954188.1

53. Acyl-[acyl-carrier-protein] synthetase  (n-C10:0) (AACPS8), EC 6.2.1.20
   Acyl carrier protein + ATP + Decanoate (n-C10:0) -> AMP + Decanoyl-ACP (n-C10:0ACP) + Diphosphate  (cytosol)
   Genes: WP_012989255.1 and WP_086956472.1

54. Fatty-acyl-ACP hydrolase (FA100ACPHi), EC 3.1.2.21
   Decanoyl-ACP (n-C10:0ACP) + H2O -> Acyl carrier protein + Decanoate (n-C10:0) + H+  (cytosol)
   Genes: WP_086954188.1

55. Acyl-[acyl-carrier-protein] synthetase  (n-C8:0) (AACPS9), EC 6.2.1.
   Acyl carrier protein + ATP + Octanoate (n-C8:0) -> AMP + Octanoyl-ACP (n-C8:0ACP) + Diphosphate  (cytosol)
   Genes: WP_012989255.1 and WP_086956472.1

56. Fatty-acyl-ACP hydrolase (FA80ACPHi), EC 3.1.2.21
   H2O + Octanoyl-ACP (n-C8:0ACP) -> Acyl carrier protein + H+ + Octanoate (n-C8:0)  (cytosol)
   Genes: WP_086954188.1

57. Enoyl-[acyl-carrier-protein] reductase (NADPH) (n-C16:1) (EAR161y), EC 1.3.1.10
   H+ + NADPH + Trans-3-cis-9-palmitoleoyl-[acyl-carrier protein] -> Cis-hexadec-9-enoyl-[acyl-carrier protein] (n-C16:1) + NADP+  (cytosol)
   Genes: WP_086953350.1

58. Fatty-acyl-ACP hydrolase (FA141ACPHi), EC 3.1.2.14
   H2O + Cis-tetradec-7-enoyl-[acyl-carrier protein] (n-C14:1) -> Acyl carrier protein + H+ + Tetradecenoate (n-C14:1)  (cytosol)
   Genes: WP_086954188.1

59. Enoyl-[acyl-carrier-protein] reductase (NADPH) (n-C16:0) (EAR160y), EC 1.3.1.10
   H+ + NADPH + Trans-Hexadec-2-enoyl-[acyl-carrier protein] -> NADP+ + Palmitoyl-ACP (n-C16:0ACP)  (cytosol)
   Genes: WP_086953350.1

60. Enoyl-[acyl-carrier-protein] reductase (NADPH) (n-C14:0) (EAR140y), EC 2.3.1.86
   H+ + NADPH + Trans-Tetradec-2-enoyl-[acyl-carrier protein] -> Myristoyl-ACP (n-C14:0ACP) + NADP+  (cytosol)
   Genes: WP_086953350.1

61. Enoyl-[acyl-carrier-protein] reductase (NADPH) (n-C12:0) (EAR120y), EC 2.3.1.86
   H+ + NADPH + Trans-Dodec-2-enoyl-[acyl-carrier protein] -> Dodecanoyl-ACP (n-C12:0ACP) + NADP+  (cytosol)
   Genes: WP_086953350.1

62. Enoyl-[acyl-carrier-protein] reductase (NADPH) (n-C10:0) (EAR100y), EC 2.3.1.86
   H+ + NADPH + Trans-Dec-2-enoyl-[acyl-carrier protein] -> Decanoyl-ACP (n-C10:0ACP) + NADP+  (cytosol)
   Genes: WP_086953350.1

63. Trans-2-decenoyl-ACP isomerase (T2DECAI)
   Trans-Dec-2-enoyl-[acyl-carrier protein] <-> Cis-dec-3-enoyl-[acyl-carrier protein] (n-C10:1)  (cytosol)
   Genes: WP_086956222.1

64. 3-oxoacyl-[acyl-carrier-protein] synthase (n-C12:1) (3OAS121), EC 2.3.1.41
   Cis-dec-3-enoyl-[acyl-carrier protein] (n-C10:1) + H+ + Malonyl-[acyl-carrier protein] -> 3-oxo-cis-dodec-5-enoyl-[acyl-carrier protein] + Acyl carrier protein + CO2  (cytosol)
   Genes: WP_086955725.1 or WP_086956140.1

65. 3-oxoacyl-[acyl-carrier-protein] reductase (n-C12:1) (3OAR121), EC 1.1.1.100
   3-oxo-cis-dodec-5-enoyl-[acyl-carrier protein] + H+ + NADPH -> (R)-3-hydroxy-cis-dodec-5-enoyl-[acyl-carrier protein] + NADP+  (cytosol)
   Genes: WP_086953104.1 or WP_086953529.1 or WP_086954393.1 or WP_086955346.1

66. 3-hydroxyacyl-[acyl-carrier-protein] dehydratase (n-C12:1) (3HAD121), EC 4.2.1.61
   (R)-3-hydroxy-cis-dodec-5-enoyl-[acyl-carrier protein] -> H2O + Trans-3-cis-5-dodecenoyl-[acyl-carrier protein]  (cytosol)
   Genes: WP_086955314.1 or WP_086956222.1

67. Enoyl-[acyl-carrier-protein] reductase (NADH) (n-C12:1) (EAR121x), EC 1.3.1.9
   H+ + NADH + Trans-3-cis-5-dodecenoyl-[acyl-carrier protein] -> Cis-dodec-5-enoyl-[acyl-carrier protein] (n-C12:1) + NAD+  (cytosol)
   Genes: WP_086953350.1

68. 3-oxoacyl-[acyl-carrier-protein] synthase (n-C14:1) (3OAS141), EC 2.3.1.41
   Cis-dodec-5-enoyl-[acyl-carrier protein] (n-C12:1) + H+ + Malonyl-[acyl-carrier protein] -> 3-oxo-cis-myristol-7-eoyl-[acyl-carrier protein] + Acyl carrier protein + CO2  (cytosol)
   Genes: WP_086955725.1 or WP_086956140.1

69. 3-oxoacyl-[acyl-carrier-protein] reductase (n-C14:1) (3OAR141), EC 1.1.1.100
   3-oxo-cis-myristol-7-eoyl-[acyl-carrier protein] + H+ + NADPH -> (R)-3-hydroxy-cis-myristol-7-eoyl-[acyl-carrier protein] + NADP+  (cytosol)
   Genes: WP_086953104.1 or WP_086953529.1 or WP_086954393.1 or WP_086955346.1

70. 3-hydroxyacyl-[acyl-carrier-protein] dehydratase (n-C14:1) (3HAD141), EC 4.2.1.61
   (R)-3-hydroxy-cis-myristol-7-eoyl-[acyl-carrier protein] -> H2O + Trans-3-cis-7-myristoleoyl-[acyl-carrier protein]  (cytosol)
   Genes: WP_086955314.1 or WP_086956222.1

71. Enoyl-[acyl-carrier-protein] reductase (NADH) (n-C14:1) (EAR141x), EC 1.3.1.9
   H+ + NADH + Trans-3-cis-7-myristoleoyl-[acyl-carrier protein] -> NAD+ + Cis-tetradec-7-enoyl-[acyl-carrier protein] (n-C14:1)  (cytosol)
   Genes: WP_086953350.1

72. Enoyl-[acyl-carrier-protein] reductase (NADPH) (n-C14:1) (EAR141y), EC 1.3.1.10
   H+ + NADPH + Trans-3-cis-7-myristoleoyl-[acyl-carrier protein] -> NADP+ + Cis-tetradec-7-enoyl-[acyl-carrier protein] (n-C14:1)  (cytosol)
   Genes: WP_086953350.1

73. Enoyl-[acyl-carrier-protein] reductase (NADPH) (n-C12:1) (EAR121y), EC 1.3.1.10
   H+ + NADPH + Trans-3-cis-5-dodecenoyl-[acyl-carrier protein] -> Cis-dodec-5-enoyl-[acyl-carrier protein] (n-C12:1) + NADP+  (cytosol)
   Genes: WP_086953350.1

74. Enoyl-[acyl-carrier-protein] reductase (NADPH) (n-C8:0) (EAR80y), EC 2.3.1.86
   H+ + NADPH + Trans-Oct-2-enoyl-[acyl-carrier protein] -> NADP+ + Octanoyl-ACP (n-C8:0ACP)  (cytosol)
   Genes: WP_086953350.1

75. Enoyl-[acyl-carrier-protein] reductase (NADPH) (n-C6:0) (EAR60y), EC 2.3.1.86
   H+ + NADPH + Trans-Hex-2-enoyl-[acyl-carrier protein] -> Hexanoyl-ACP (n-C6:0ACP) + NADP+  (cytosol)
   Genes: WP_086953350.1

76. Enoyl-[acyl-carrier-protein] reductase (NADPH) (n-C4:0) (EAR40y), EC 2.3.1.86
   But-2-enoyl-[acyl-carrier protein] + H+ + NADPH -> Butyryl-ACP (n-C4:0ACP) + NADP+  (cytosol)
   Genes: WP_086953350.1

77. D-alanine-D-alanine ligase (reversible) (ALAALAr), EC 6.3.2.4
   2 D-Alanine + ATP <-> ADP + D-Alanyl-D-alanine + H+ + Phosphate  (cytosol)
   Genes: WP_086955560.1

78. UDP-N-acetylmuramoyl-L-alanyl-D-glutamyl-meso-2,6-diaminopimeloyl-D-alanyl-D-alanine synthetase (UGMDDS), EC 6.3.2.10
   D-Alanyl-D-alanine + ATP + UDP-N-acetylmuramoyl-L-alanyl-D-gamma-glutamyl-meso-2,6-diaminopimelate -> ADP + H+ + Phosphate + UDP-N-acetylmuramoyl-L-alanyl-D-glutamyl-meso-2,6-diaminopimeloyl-D-alanyl-D-alanine  (cytosol)
   Genes: WP_086955551.1

79. Phospho-N-acetylmuramoyl-pentapeptide-transferase (meso-2,6-diaminopimelate) (PAPPT3), EC 2.7.8.13
   Undecaprenyl phosphate + UDP-N-acetylmuramoyl-L-alanyl-D-glutamyl-meso-2,6-diaminopimeloyl-D-alanyl-D-alanine -> Undecaprenyl-diphospho-N-acetylmuramoyl-L-alanyl-D-glutamyl-meso-2,6-diaminopimeloyl-D-alanyl-D-alanine + UMP  (cytosol)
   Genes: WP_086955553.1

80. UDP-N-acetylglucosamine-N-acetylmuramyl-(pentapeptide)pyrophosphoryl-undecaprenol N-acetylglucosamine transferase (UAGPT3), EC 2.4.1.227
   UDP-N-acetyl-D-glucosamine + Undecaprenyl-diphospho-N-acetylmuramoyl-L-alanyl-D-glutamyl-meso-2,6-diaminopimeloyl-D-alanyl-D-alanine -> H+ + Undecaprenyl-diphospho-N-acetylmuramoyl-(N-acetylglucosamine)-L-ala-D-glu-meso-2,6-diaminopimeloyl-D-ala-D-ala + UDP  (cytosol)
   Genes: WP_086955557.1

81. Fatty-acid-CoA ligase (decanoate transport via vectoral Co-A coupling) (FACOAL100t2pp)
   ATP [cytosol] + CoA [cytosol] + Decanoate (n-C10:0) [periplasm] + H+ [periplasm] -> AMP [cytosol] + Decanoyl-CoA (n-C10:0CoA) [cytosol] + H+ [cytosol] + Diphosphate [cytosol]
   Genes: WP_086953049.1 or WP_086955963.1

82. Fatty-acid-CoA ligase (dodecanoate transport via vectoral Co-A coupling) (FACOAL120t2pp)
   ATP [cytosol] + CoA [cytosol] + Dodecanoate (n-C12:0) [periplasm] + H+ [periplasm] -> AMP [cytosol] + Dodecanoyl-CoA (n-C12:0CoA) [cytosol] + H+ [cytosol] + Diphosphate [cytosol]
   Genes: WP_086953049.1 or WP_086955963.1

83. Fatty-acid-CoA ligase (tetradecanoate transport via vectoral Co-A coupling) (FACOAL140t2pp)
   ATP [cytosol] + CoA [cytosol] + H+ [periplasm] + Tetradecanoate (n-C14:0) [periplasm] -> AMP [cytosol] + H+ [cytosol] + Diphosphate [cytosol] + Tetradecanoyl-CoA (n-C14:0CoA) [cytosol]
   Genes: WP_086953049.1 or WP_086955963.1

84. Fatty-acid-CoA thioesterase (tetradecanoate) (FACOAE140), EC 3.1.2.2
   H2O + Tetradecanoyl-CoA (n-C14:0CoA) -> CoA + H+ + Tetradecanoate (n-C14:0)  (cytosol)
   Genes: WP_086953261.1

85. Fatty-acid-CoA ligase (tetradecenoate transport via vectoral Co-A coupling) (FACOAL141t2pp)
   ATP [cytosol] + CoA [cytosol] + H+ [periplasm] + Tetradecenoate (n-C14:1) [periplasm] -> AMP [cytosol] + H+ [cytosol] + Diphosphate [cytosol] + Tetradecenoyl-CoA (n-C14:1CoA) [cytosol]
   Genes: WP_086953049.1 or WP_086955963.1

86. Fatty-acid-CoA ligase (hexadecanoate transport via vectoral Co-A coupling) (FACOAL160t2pp)
   ATP [cytosol] + CoA [cytosol] + H+ [periplasm] + Hexadecanoate (n-C16:0) [periplasm] -> AMP [cytosol] + H+ [cytosol] + Palmitoyl-CoA (n-C16:0CoA) [cytosol] + Diphosphate [cytosol]
   Genes: WP_086953049.1 or WP_086955963.1

87. Fatty-acid-CoA thioesterase (hexadecanoate) (FACOAE160), EC 3.1.2.22
   H2O + Palmitoyl-CoA (n-C16:0CoA) -> CoA + H+ + Hexadecanoate (n-C16:0)  (cytosol)
   Genes: WP_086953261.1

88. Fatty-acid-CoA ligase (hexadecenoate transport via vectoral Co-A coupling) (FACOAL161t2pp)
   ATP [cytosol] + CoA [cytosol] + H+ [periplasm] + Hexadecenoate (n-C16:1) [periplasm] -> AMP [cytosol] + H+ [cytosol] + Hexadecenoyl-CoA (n-C16:1CoA) [cytosol] + Diphosphate [cytosol]
   Genes: WP_086953049.1 or WP_086955963.1

89. Fatty-acid-CoA thioesterase (hexadecenoate) (FACOAE161)
   H2O + Hexadecenoyl-CoA (n-C16:1CoA) -> CoA + H+ + Hexadecenoate (n-C16:1)  (cytosol)
   Genes: WP_086953261.1

90. Fatty-acid-CoA ligase (octadecanoate transport via vectoral Co-A coupling) (FACOAL180t2pp)
   ATP [cytosol] + CoA [cytosol] + H+ [periplasm] + Octadecanoate (n-C18:0) [periplasm] -> AMP [cytosol] + H+ [cytosol] + Diphosphate [cytosol] + Stearoyl-CoA (n-C18:0CoA) [cytosol]
   Genes: WP_086953049.1 or WP_086955963.1

91. Fatty-acid-CoA ligase (octadecenoate transport via vectoral Co-A coupling) (FACOAL181t2pp)
   ATP [cytosol] + CoA [cytosol] + H+ [periplasm] + Octadecenoate (n-C18:1) [periplasm] -> AMP [cytosol] + H+ [cytosol] + Octadecenoyl-CoA (n-C18:1CoA) [cytosol] + Diphosphate [cytosol]
   Genes: WP_086953049.1 or WP_086955963.1

92. Fatty-acid-CoA ligase (hexanoate transport via vectoral Co-A coupling) (FACOAL60t2pp)
   ATP [cytosol] + CoA [cytosol] + H+ [periplasm] + Hexanoate (n-C6:0) [periplasm] -> AMP [cytosol] + H+ [cytosol] + Hexanoyl-CoA (n-C6:0CoA) [cytosol] + Diphosphate [cytosol]
   Genes: WP_086953049.1 or WP_086955963.1

93. Fatty-acid-CoA ligase (octanoate transport via vectoral Co-A coupling) (FACOAL80t2pp)
   ATP [cytosol] + CoA [cytosol] + H+ [periplasm] + Octanoate (n-C8:0) [periplasm] -> AMP [cytosol] + H+ [cytosol] + Octanoyl-CoA (n-C8:0CoA) [cytosol] + Diphosphate [cytosol]
   Genes: WP_086953049.1 or WP_086955963.1

94. Glucosamine-1-phosphate N-acetyltransferase (G1PACT), EC 2.3.1.157
   Acetyl-CoA + D-Glucosamine 1-phosphate -> N-Acetyl-D-glucosamine 1-phosphate + CoA + H+  (cytosol)
   Genes: WP_086956543.1

95. UDP-N-acetylglucosamine diphosphorylase (UAGDP), EC 2.7.7.23
   N-Acetyl-D-glucosamine 1-phosphate + H+ + UTP -> Diphosphate + UDP-N-acetyl-D-glucosamine  (cytosol)
   Genes: WP_086956543.1

96. UDP-N-acetylglucosamine:undecaprenylphosphate N-acetylglucosamine -1-phosphate transferase (ACGAMT)
   UDP-N-acetyl-D-glucosamine + Undecaprenyl phosphate -> UMP + Undecaprenyl diphospho N-acetyl-glucosamine  (cytosol)
   Genes: WP_086955044.1

97. UDP-N-acetyl-D-mannosaminuronic acid transferase (ACMAMUT), EC 2.4.1.180
   UDP-N-acetyl-D-mannosaminouronate + Undecaprenyl diphospho N-acetyl-glucosamine -> H+ + UDP + Undecaprenyl-diphospho-N-acetylglucosamine-N-acetylmannosaminuronate  (cytosol)
   Genes: WP_086955055.1

98. DTDP-N-4-acetamido-4,6-dideoxy-D-galactose transferase (AADDGT), EC 2.4.1.325
   DTDP-4-acetamido-4,6-dideoxy-D-galactose + Undecaprenyl-diphospho-N-acetylglucosamine-N-acetylmannosaminuronate -> DTDP + H+ + Undecaprenyl-diphospho N-acetylglucosamine-N-acetylmannosaminuronate-N-acetamido-4,6-dideoxy-D-galactose  (cytosol)
   Genes: WP_086955053.1 or WP_086955054.1

99. UDP-N-acetylglucosamine 2-epimerase (UAG2E), EC 5.1.3.14
   UDP-N-acetyl-D-glucosamine <-> UDP-N-acetyl-D-mannosamine  (cytosol)
   Genes: WP_086955046.1

100. UDP-N-acetyl-D-mannosamine oxidoreductase (UACMAMO), EC 1.1.1.336
   H2O + 2 NAD+ + UDP-N-acetyl-D-mannosamine -> 3 H+ + 2 NADH + UDP-N-acetyl-D-mannosaminouronate  (cytosol)
   Genes: WP_086955047.1

101. UDP-N-acetylglucosamine 1-carboxyvinyltransferase (UAGCVT), EC 2.5.1.7
   Phosphoenolpyruvate + UDP-N-acetyl-D-glucosamine -> Phosphate + UDP-N-acetyl-3-O-(1-carboxyvinyl)-D-glucosamine  (cytosol)
   Genes: WP_086954487.1

102. UDP-N-acetylenolpyruvoylglucosamine reductase (UAPGR), EC 1.3.1.98
   H+ + NADPH + UDP-N-acetyl-3-O-(1-carboxyvinyl)-D-glucosamine -> NADP+ + UDP-N-acetylmuramate  (cytosol)
   Genes: WP_086954997.1

103. UDP-N-acetylmuramoyl-L-alanine synthetase (UAMAS), EC 6.3.2.8
   L-Alanine + ATP + UDP-N-acetylmuramate -> ADP + H+ + Phosphate + UDP-N-acetylmuramoyl-L-alanine  (cytosol)
   Genes: WP_086955558.1

104. UDP-N-acetylmuramoyl-L-alanyl-D-glutamate synthetase (UAMAGS), EC 6.3.2.9
   ATP + D-Glutamate + UDP-N-acetylmuramoyl-L-alanine -> ADP + H+ + Phosphate + UDP-N-acetylmuramoyl-L-alanyl-D-glutamate  (cytosol)
   Genes: WP_086956590.1

105. UDP-N-acetylmuramoyl-L-alanyl-D-glutamyl-meso-2,6-diaminopimelate synthetase (UAAGDS), EC 6.3.2.13
   Meso-2,6-Diaminoheptanedioate + ATP + UDP-N-acetylmuramoyl-L-alanyl-D-glutamate -> ADP + H+ + Phosphate + UDP-N-acetylmuramoyl-L-alanyl-D-gamma-glutamyl-meso-2,6-diaminopimelate  (cytosol)
   Genes: WP_086955549.1

106. Glucose-1-phosphate thymidylyltransferase (G1PTT), EC 2.7.7.24
   DTTP + D-Glucose 1-phosphate + H+ -> DTDPglucose + Diphosphate  (cytosol)
   Genes: WP_086955049.1

107. DTDPglucose 4,6-dehydratase (TDPGDH), EC 4.2.1.46
   DTDPglucose -> DTDP-4-dehydro-6-deoxy-D-glucose + H2O  (cytosol)
   Genes: WP_086955048.1

108. DTDP-4-amino-4,6-dideoxy-D-glucose transaminase (TDPAGTA), EC 2.6.1.59
   DTDP-4-dehydro-6-deoxy-D-glucose + L-Glutamate -> 2-Oxoglutarate + DTDP-4-amino-4,6-dideoxy-D-galactose  (cytosol)
   Genes: WP_086955051.1

109. DTDP-4-amino-4,6-dideoxy-D-glucose acetyltransferase (TDPADGAT), EC 2.3.1.210
   Acetyl-CoA + DTDP-4-amino-4,6-dideoxy-D-galactose -> CoA + DTDP-4-acetamido-4,6-dideoxy-D-galactose + H+  (cytosol)
   Genes: WP_086955050.1

110. DTDP-4-dehydrorhamnose 3,5-epimerase (TDPDRE), EC 5.1.3.13
   DTDP-4-dehydro-6-deoxy-D-glucose -> DTDP-4-dehydro-6-deoxy-L-mannose  (cytosol)

111. DTDP-4-dehydrorhamnose reductase (TDPDRR), EC 1.1.1.133
   DTDP-4-dehydro-6-deoxy-L-mannose + H+ + NADPH -> DTDP-L-rhamnose + NADP+  (cytosol)

112. UTP-glucose-1-phosphate uridylyltransferase (irreversible) (GALUi), EC 2.7.7.9
   D-Glucose 1-phosphate + H+ + UTP -> Diphosphate + UDPglucose  (cytosol)
   Genes: WP_086953286.1

113. UDPglucose 6-dehydrogenase (UDPGD), EC 1.1.1.22
   H2O + 2 NAD+ + UDPglucose -> 3 H+ + 2 NADH + UDP-D-glucuronate  (cytosol)
   Genes: WP_086953285.1

114. Glutamine-fructose-6-phosphate transaminase (GF6PTA), EC 2.6.1.16
   D-Fructose 6-phosphate + L-Glutamine -> D-Glucosamine 6-phosphate + L-Glutamate  (cytosol)
   Genes: WP_086954834.1

115. Phosphoglucosamine mutase (PGAMT), EC 5.4.2.10
   D-Glucosamine 1-phosphate <-> D-Glucosamine 6-phosphate  (cytosol)
   Genes: WP_086955142.1

116. Glutamate racemase (GLUR), EC 5.1.1.3
   D-Glutamate <-> L-Glutamate  (cytosol)
   Genes: WP_086954996.1

117. Myo-inositol 1-phosphatase (MI1PP), EC 3.1.3.25
   H2O + 1D-myo-Inositol 1-phosphate -> Myo-Inositol + Phosphate  (cytosol)
   Genes: WP_086956072.1

118. Phosphlipase A (phosphatidylethanolamine) (PLIPA2)
   H2O + 0.02 Phosphatidylethanolamine (ecoli) -> H+ + 0.36 Hexadecanoate (n-C16:0) + 0.07 Hexadecenoate (n-C16:1) + 0.5 Octadecenoate (n-C18:1) + 0.02 Tetradecanoate (n-C14:0) + 0.05 Tetradecenoate (n-C14:1) + 0.02 Acyl-glycerophosphoethanolamine (E.coli)  (cytosol)

119. Lysophospholipase L (acyl-glycerophosphoethanolamine) (LPLIPA2)
   H2O + 0.02 Acyl-glycerophosphoethanolamine (E.coli) -> Sn-Glycero-3-phosphoethanolamine + H+ + 0.36 Hexadecanoate (n-C16:0) + 0.07 Hexadecenoate (n-C16:1) + 0.5 Octadecenoate (n-C18:1) + 0.02 Tetradecanoate (n-C14:0) + 0.05 Tetradecenoate (n-C14:1)  (cytosol)
   Genes: WP_086956557.1

120. Undecaprenyl-diphosphatase (UDCPDP)
   H2O + Undecaprenyl diphosphate -> H+ + Phosphate + Undecaprenyl phosphate  (cytosol)
   Genes: WP_086953674.1

121. Undecaprenyl phosphate 4-amino-4-deoxy L-arabinose synthase (UPLA4NT)
   Undecaprenyl phosphate + Uridine 5''-diphospho-{beta}-4-deoxy-4-amino-L-arabinose -> Undecaprenyl phosphate-4-amino-4-deoxy-L-arabinose + UDP  (cytosol)
   Genes: WP_086953399.1

122. Undecaprenyl-diphosphatase (periplasm) (UDCPDPpp)
   H2O + Undecaprenyl diphosphate -> H+ + Phosphate + Undecaprenyl phosphate  (periplasm)
   Genes: WP_086953674.1